Organism: Mus musculus
Source: Rat Genome Database disease ontology annotations
Evidence codes: ISO sequence orthology

Genes annotated directly (1):
- Vps13b (vacuolar protein sorting 13B): ISO from ClinVar

Disease: Anal Fissure
A painful linear ulcer at the margin of the anus. It appears as a crack or slit in the mucous membrane of the anus and is very painful and difficult to heal. (Dorland, 27th ed & Stedman, 25th ed)
Identifier: DOID:9001505
Synonyms: anal ulcer; anal ulcers; fissure in ano; nontraumatic tear of anus; solitary anal ulcer; ulcer of anus
Parent terms: is a anus disease
